RNA biosynthesis > transcriptional regulation > transcription factor (CAMTA)
Brassica napus, MapMan bin assignment (PLAZA 5.0)

Identifier: 15.5.26
Parent bin: RNA biosynthesis > transcriptional regulation

Genes assigned to this bin (17):
C08p40860, C06p42950, C04p51380, C09p09700, C09p67970, A07p33920, A05p32730, A09p08580, A07p32640, A08p12400, C02p22850, C05p49450, A04p16800, A02p14140, A09p57660, A10p27870, C06p38810
